Path2Models BMID000000142134: Ascorbate and aldarate metabolism
Organism: Paracoccidioides brasiliensis (strain ATCC MYA-826 / Pb01)
4 reactions and 4 genes.
The model assigns no subsystems; reactions are grouped by the KEGG pathway of their KEGG reaction, so a group may be only a fragment of its pathway. Arrows are two-way because the pipeline did not curate directions.

1. 2,5-dioxopentanoate:NADP+ 5-oxidoreductase (MNXR5727_i), EC 1.2.1.-, 1.2.1.26, 1.2.1.3
   H2O + NADP(+) + 2,5-dioxopentanoate <-> 2 H(+) + 2-oxoglutarate + NADPH  (intracellular)
   Genes: PAAG_05249

2. myo-Inositol:oxygen oxidoreductase (MNXR3107_i), EC 1.13.99.1
   H(+) + H2O + D-glucopyranuronate <-> myo-inositol + dioxygen  (intracellular)
   Genes: PAAG_01405 or PAAG_04874

3. L-Gulono-1,4-lactone lactonohydrolase (MNXR5652_i), EC 3.1.1.17, 3.1.1.25
   H2O + L-gulono-1,4-lactone <-> H(+) + L-gulonate  (intracellular)
   Genes: PAAG_07354

4. D-Glucuronolactone:NAD+ oxidoreductase (MNXR31570_i), EC 1.2.1.3
   3 H(+) + NADH(2-) + D-glucarate <-> D-glucurono-6,3-lactone + 2 H2O + NAD(+)  (intracellular)
   Genes: PAAG_05249